One subsystem of EMBL GEMs Lactobacillus bifermentans DSM 20003, a genome-scale metabolic model of Lactobacillus bifermentans DSM 20003: 67 reactions and 48 genes.
The model file names no subsystems; reactions are grouped by the subsystem or pathway that their identifiers have in BiGG, VMH, KEGG or MetaCyc, so a group may be only a fragment of its pathway.

- Adenine + H+ + H2O => Hypoxanthine + Ammonium in the cytosol. Adenine deaminase (EC 3.5.4.2), encoded by WP_057905760.1.
- H2O + Hypoxanthine + NAD+ => H+ + NADH + Xanthine in the cytosol. Hypoxanthine dehydrogenase (EC 1.17.1.4), encoded by WP_057905332.1.
- H2O + NAD+ + Xanthine => H+ + NADH + Urate in the cytosol. Xanthine dehydrogenase (EC 1.17.1.4), encoded by WP_057905332.1.
- 5-Phospho-alpha-D-ribose 1-diphosphate + Xanthine => Diphosphate + Xanthosine 5'-phosphate in the cytosol. Xanthine phosphoribosyltransferase (EC 2.4.2.8), encoded by WP_057905083.1 or WP_057905380.1.
- H2O + Xanthosine 5'-phosphate => Phosphate + Xanthosine in the cytosol. 5'-nucleotidase (XMP) (EC 3.1.3.5), encoded by WP_057904560.1.
- Hypoxanthine + 5-Phospho-alpha-D-ribose 1-diphosphate => IMP + Diphosphate in the cytosol. Hypoxanthine phosphoribosyltransferase (Hypoxanthine) (EC 2.4.2.8), encoded by WP_057903164.1.
- AMP + ATP <=> 2 ADP in the cytosol. Adenylate kinase (EC 2.7.4.3), encoded by WP_057905648.1.
- AMP + GTP <=> ADP + GDP in the cytosol. Adentylate kinase (GTP) (EC 2.7.4.4), encoded by WP_057905648.1.
- ADPribose + H2O => AMP + 2 H+ + Alpha-D-Ribose 5-phosphate in the cytosol. ADPribose diphosphatase (EC 3.6.1.13), encoded by WP_057903563.1 or WP_057904838.1 or WP_083483334.1.
- Adenine + 5-Phospho-alpha-D-ribose 1-diphosphate => AMP + Diphosphate in the cytosol. Adenine phosphoribosyltransferase (EC 2.4.2.8), encoded by WP_057905141.1 or WP_057905380.1.
- ATP + H+ + H2O => ITP + Ammonium in the cytosol. ATP amine hydrolysis (spontaneous) (EC 3.5.4.18), spontaneous (no gene).
- AMP + ITP <=> ADP + IDP in the cytosol. Adentylate kinase (ITP), encoded by WP_057905648.1.
- H2O + ITP => H+ + IDP + Phosphate in the cytosol. Nucleoside-triphosphatase (ITP) (EC 3.6.1.5), encoded by WP_057903185.1.
- H2O + ITP => H+ + IMP + Diphosphate in the cytosol. Nucleoside triphosphate pyrophosphorylase (itp) (EC 3.6.1.8), encoded by WP_057903767.1.
- Cytosine + H+ + H2O => Ammonium + Uracil in the cytosol. Cytosine deaminase (EC 3.5.4.1), no gene assigned.
- Deoxyuridine + Phosphate <=> 2-Deoxy-D-ribose 1-phosphate + Uracil in the cytosol. Deoxyuridine phosphorylase (EC 2.4.2.4), encoded by WP_083483326.1.
- Deoxyguanosine + Phosphate <=> 2-Deoxy-D-ribose 1-phosphate + Guanine in the cytosol. Purine-nucleoside phosphorylase (Deoxyguanosine) (EC 2.4.2.4), no gene assigned.
- Phosphate + Thymidine <=> 2-Deoxy-D-ribose 1-phosphate + Thymine in the cytosol. Thymidine phosphorylase (EC 2.4.2.4), encoded by WP_083483326.1.
- Guanine + 5-Phospho-alpha-D-ribose 1-diphosphate => GMP + Diphosphate in the cytosol. Guanine phosphoribosyltransferase (EC 2.4.2.8), encoded by WP_057903164.1 or WP_057905141.1 or WP_057905380.1.
- ATP + GMP <=> ADP + GDP in the cytosol. Guanylate kinase (GMP:ATP) (EC 2.7.4.8), encoded by WP_057903193.1 or WP_057905819.1.
- GMP + H2O => Guanosine + Phosphate in the cytosol. 5'-nucleotidase (GMP) (EC 3.1.3.5), encoded by WP_057904560.1.
- ATP + Guanosine => ADP + GMP + H+ in the cytosol. Guanosine kinase (EC 2.7.1.73), no gene assigned.
- Phosphate + Uridine <=> Alpha-D-Ribose 1-phosphate + Uracil in the cytosol. Pyrimidine-nucleoside phosphorylase (uracil) (EC 2.4.2.3), encoded by WP_083483326.1.
- 5-Phospho-alpha-D-ribose 1-diphosphate + Uracil => Diphosphate + UMP in the cytosol. Uracil phosphoribosyltransferase (EC 2.4.2.9), encoded by WP_057904409.1 or WP_057905274.1.
- H2O + UMP => Phosphate + Uridine in the cytosol. 5'-nucleotidase (UMP) (EC 3.1.3.5), encoded by WP_057903361.1 or WP_057904560.1.
- ATP + UMP <=> ADP + UDP in the cytosol. UMP kinase (EC 2.7.4.4), encoded by WP_057905156.1 or WP_057905226.1.
- ATP + CMP <=> ADP + CDP in the cytosol. Cytidylate kinase (CMP) (EC 2.7.4.25), encoded by WP_057905226.1.
- CDP + Reduced thioredoxin => DCDP + H2O + Oxidized thioredoxin in the cytosol. Ribonucleoside-diphosphate reductase (CDP) (EC 1.17.4.1), encoded by WP_057904894.1 or (WP_057903930.1 and WP_057904585.1).
- ATP + DCMP <=> ADP + DCDP in the cytosol. Cytidylate kinase (dCMP) (EC 2.7.4.25), encoded by WP_057905226.1.
- ATP + DAMP <=> ADP + DADP in the cytosol. Deoxyadenylate kinase (EC 2.7.4.3), encoded by WP_057905234.1 or WP_057905648.1.
- 2 GTP => 2 Diphosphate + Cyclic diguanosine monophosphate in the cytosol. Diguanylate cyclase, encoded by WP_057903427.1 or WP_057903978.1 or WP_057904093.1 or WP_057904456.1 or WP_057904635.1 or WP_057904778.1 or WP_057905526.1 or WP_057905577.1 or WP_057905786.1 or WP_057905838.1 or WP_083483191.1 or WP_083483248.1 or WP_083483355.1.
- GTP + H+ + H2O => Ammonium + XTP in the cytosol. GTP amine hydrolysis (spontaneous), spontaneous (no gene).
- H2O + XTP => H+ + Diphosphate + Xanthosine 5'-phosphate in the cytosol. Nucleoside triphosphate pyrophosphorylase (xtp) (EC 3.6.1.66), encoded by WP_057903767.1.
- H2O + 5-Phosphoguanylyl(3->5)guanosine => 2 GMP + H+ in the cytosol. Linear diguanylate phosphodiesterase, no gene assigned.
- ATP + UDP <=> ADP + UTP in the cytosol. Nucleoside-diphosphate kinase (ATP:UDP) (EC 2.7.4.6), no gene assigned.
- Reduced thioredoxin + UTP => DUTP + H2O + Oxidized thioredoxin in the cytosol. Ribonucleoside triphosphate reductase  UTP (EC 1.17.4.2), encoded by WP_057904449.1 or WP_057904894.1 or WP_057905737.1.
- DUTP + H2O => DUMP + H+ + Diphosphate in the cytosol. DUTP diphosphatase (EC 3.6.1.23), encoded by WP_057904185.1 or WP_057905093.1.
- DUMP + H2O => Deoxyuridine + Phosphate in the cytosol. 5'-nucleotidase (dUMP) (EC 3.1.3.89), encoded by WP_057903361.1 or WP_057904560.1.
- ATP + Deoxyuridine => ADP + DUMP + H+ in the cytosol. Deoxyuridine kinase (ATP:Deoxyuridine) (EC 2.7.1.21), encoded by WP_057904414.1.
- DUMP + 5,10-Methylenetetrahydrofolate => 7,8-Dihydrofolate + DTMP in the cytosol. Thymidylate synthase (EC 2.1.1.45), encoded by WP_057905236.1.
- ATP + DTMP <=> ADP + DTDP in the cytosol. DTMP kinase (EC 2.7.4.9), encoded by WP_057903939.1.
- ATP + DTDP <=> ADP + DTTP in the cytosol. Nucleoside-diphosphate kinase (ATP:dTDP) (EC 2.7.4.6), no gene assigned.
- DTTP + H2O => DTMP + H+ + Diphosphate in the cytosol. Nucleoside triphosphate pyrophosphorylase (dttp) (EC 3.6.1.19), encoded by WP_057904185.1.
- DTMP + H2O => Phosphate + Thymidine in the cytosol. 5'-nucleotidase (dTMP) (EC 3.1.3.89), encoded by WP_057903361.1 or WP_057904560.1.
- ATP + Thymidine => ADP + DTMP + H+ in the cytosol. Thymidine kinase (ATP:thymidine) (EC 2.7.1.21), encoded by WP_057904414.1.
- ATP + DUMP <=> ADP + DUDP in the cytosol. Uridylate kinase (dUMP) (EC 2.7.4.9), encoded by WP_057903939.1 or WP_057905156.1 or WP_057905226.1.
- ATP + H+ + Nicotinate D-ribonucleotide <=> Deamino-NAD+ + Diphosphate in the cytosol. Nicotinate-nucleotide adenylyltransferase (EC 2.7.7.18), encoded by WP_057904001.1.
- CMP + H2O => Cytidine + Phosphate in the cytosol. 5'-nucleotidase (CMP) (EC 3.1.3.91), encoded by WP_057904560.1.
- DAMP + H2O => Deoxyadenosine + Phosphate in the cytosol. 5'-nucleotidase (dAMP) (EC 3.1.3.89), encoded by WP_057904560.1.
- AMP + H2O => Adenosine + Phosphate in the cytosol. 5'-nucleotidase (AMP) (EC 3.1.3.5), encoded by WP_057904560.1.
- Adenosine + ATP => ADP + AMP + H+ in the cytosol. Adenosine kinase (EC 2.7.1.74), encoded by WP_057903406.1 or WP_057905648.1.
- GTP + H2O => GDP + H+ + Phosphate in the cytosol. Nucleoside-triphosphatase (GTP) (EC 3.6.5.6), encoded by WP_057903185.1.
- CTP + H2O => CDP + H+ + Phosphate in the cytosol. Nucleoside-triphosphatase (CTP) (EC 3.6.1.5), encoded by WP_057903185.1.
- GTP + H2O => GMP + H+ + Diphosphate in the cytosol. Nucleoside triphosphate pyrophosphorylase (gtp) (EC 3.6.1.8), encoded by WP_057904185.1.
- CTP + H2O => CMP + H+ + Diphosphate in the cytosol. Nucleoside triphosphate pyrophosphorylase (ctp) (EC 3.6.1.8), encoded by WP_057904185.1.
- CAMP + H2O => AMP + H+ in the cytosol. 3',5'-cyclic-nucleotide phosphodiesterase (EC 3.1.4.53), encoded by WP_057903858.1 or WP_057905577.1.
- ADP + Reduced thioredoxin => DADP + H2O + Oxidized thioredoxin in the cytosol. Ribonucleoside-diphosphate reductase (ADP) (EC 1.17.4.1), encoded by WP_057904894.1.
- GDP + Reduced thioredoxin => DGDP + H2O + Oxidized thioredoxin in the cytosol. Ribonucleoside-diphosphate reductase (GDP) (EC 1.17.4.1), encoded by WP_057904894.1 or (WP_057903930.1 and WP_057904585.1).
- ATP + DGMP <=> ADP + DGDP in the cytosol. Deoxyguanylate kinase (dGMP:ATP) (EC 2.7.4.8), encoded by WP_057903193.1 or WP_057905819.1.
- Reduced thioredoxin + UDP => DUDP + H2O + Oxidized thioredoxin in the cytosol. Ribonucleoside-diphosphate reductase (UDP) (EC 1.17.4.1), encoded by WP_057904894.1.
- ATP + Reduced thioredoxin => DATP + H2O + Oxidized thioredoxin in the cytosol. Ribonucleoside triphosphate reductase  ATP (EC 1.17.4.2), encoded by WP_057904449.1 or WP_057904894.1 or WP_057905737.1.
- GTP + Reduced thioredoxin => DGTP + H2O + Oxidized thioredoxin in the cytosol. Ribonucleoside triphosphate reductase  GTP (EC 1.17.4.2), encoded by WP_057904449.1 or WP_057904894.1 or WP_057905737.1.
- DGTP + H2O => DGMP + H+ + Diphosphate in the cytosol. Nucleoside triphosphate pyrophosphorylase (dgtp) (EC 3.6.1.19), encoded by WP_057904185.1.
- DGMP + H2O => Deoxyguanosine + Phosphate in the cytosol. 5'-nucleotidase (dGMP) (EC 3.1.3.89), encoded by WP_057904560.1.
- CTP + Reduced thioredoxin => DCTP + H2O + Oxidized thioredoxin in the cytosol. Ribonucleoside triphosphate reductase  CTP (EC 1.17.4.2), encoded by WP_057904449.1 or WP_057904894.1 or WP_057905737.1.
- DCTP + H2O => DCMP + H+ + Diphosphate in the cytosol. Nucleoside triphosphate pyrophosphorylase (dctp) (EC 3.6.1.65), encoded by WP_057904185.1.
- DCMP + H2O => Deoxycytidine + Phosphate in the cytosol. 5'-nucleotidase (dCMP) (EC 3.1.3.89), encoded by WP_057904560.1.

Subsystem: Nucleotide Salvage Pathway